A KEGG organism pathway
Organism: Aquitalea magnusonii (Prokaryotes > Bacteria > Betaproteobacteria > Aquitalea)
Derived from the reference map by orthology, which does not show that the pathway is active here.

Reaction sequence 1 (genes listed for only part of it):
1) Acetyl-CoA <=> Acetoacetyl-CoA. 2 Acetyl-CoA <=> CoA + Acetoacetyl-CoA (R00238, EC 2.3.1.9). Catalysed by acetyl-CoA C-acetyltransferase: DLM_2474, DLM_1019, DLM_1214, DLM_2546, DLM_0521.
2) Acetoacetyl-CoA + Acetyl-CoA => (S)-3-Hydroxy-3-methylglutaryl-CoA. Reaction R01978. No gene is listed for this step.
3) (S)-3-Hydroxy-3-methylglutaryl-CoA => Acetoacetate + Acetyl-CoA. (S)-3-Hydroxy-3-methylglutaryl-CoA <=> Acetyl-CoA + Acetoacetate (R01360, EC 4.1.3.4). Catalysed by hydroxymethylglutaryl-CoA lyase: DLM_0696.
4) Acetoacetate <=> (R)-3-Hydroxybutanoate. (R)-3-Hydroxybutanoate + NAD+ <=> Acetoacetate + NADH + H+ (R01361, EC 1.1.1.30). Catalysed by 3-hydroxybutyrate dehydrogenase: DLM_0178, DLM_2799.
5) From the product of step 3: Acetoacetate => Acetone. Acetoacetate <=> Acetone + CO2 (R01366, EC 4.1.1.4). Catalysed by acetoacetate decarboxylase: DLM_2798.

Reaction sequence 2 (genes listed for only part of it):
1) L-Glutamate => 4-Aminobutanoate. Reaction R00261. No gene is listed for this step.
2) 4-Aminobutanoate <=> Succinate semialdehyde. 4-Aminobutanoate + 2-Oxoglutarate <=> Succinate semialdehyde + L-Glutamate (R01648, EC 2.6.1.19). Catalysed by 4-aminobutyrate aminotransferase: DLM_2971, DLM_4517.
3) Succinate semialdehyde => Succinate. Succinate semialdehyde + NAD+ + H2O <=> Succinate + NADH + H+ (R00713, EC 1.2.1.16, 1.2.1.24). Catalysed by succinate-semialdehyde dehydrogenase / glutarate-semialdehyde dehydrogenase: DLM_4516, DLM_1207, DLM_0612, DLM_0514; succinate-semialdehyde dehydrogenase: DLM_3436. Alternatively: Succinate semialdehyde + NADP+ + H2O <=> Succinate + NADPH + H+ (R00714, EC 1.2.1.16, 1.2.1.79). Catalysed by succinate-semialdehyde dehydrogenase / glutarate-semialdehyde dehydrogenase: DLM_4516, DLM_1207, DLM_0612, DLM_0514; succinate-semialdehyde dehydrogenase: DLM_3436.

Further reactions:
Acetoacetate <=> Acetoacetyl-CoA. Succinyl-CoA + Acetoacetate <=> Succinate + Acetoacetyl-CoA (R00410, EC 2.8.3.5). Catalysed by 3-oxoacid CoA-transferase subunit A: DLM_0177; 3-oxoacid CoA-transferase subunit B: DLM_0176.
Acetoacetate => Acetoacetyl-CoA. ATP + Acetoacetate + CoA <=> AMP + Diphosphate + Acetoacetyl-CoA (R01357, EC 6.2.1.16). Catalysed by acetoacetyl-CoA synthetase: DLM_0695.
Succinate <=> Fumarate. Quinone + Succinate <=> Hydroquinone + Fumarate (R02164, EC 1.3.5.1). Catalysed by succinate dehydrogenase flavoprotein subunit: DLM_0350; succinate dehydrogenase iron-sulfur subunit: DLM_0351; succinate dehydrogenase membrane anchor subunit: DLM_0349.
(R)-Malate <=> Pyruvate. (R)-Malate + NAD+ <=> Pyruvate + CO2 + NADH + H+ (R00215, EC 1.1.1.83). Catalysed by tartrate dehydrogenase/decarboxylase / D-malate dehydrogenase: DLM_3018, DLM_1560.
Pyruvate => Acetyl-CoA. Acetyl-CoA + Formate <=> CoA + Pyruvate (R00212, EC 2.3.1.54). Catalysed by formate C-acetyltransferase: DLM_2261.
Pyruvate => (S)-2-Acetolactate. (S)-2-Acetolactate + CO2 <=> 2 Pyruvate (R00226, EC 2.2.1.6). Catalysed by acetolactate synthase I/II/III large subunit: DLM_3733; acetolactate synthase I/III small subunit: DLM_3732.
Butanal => Butanoyl-CoA. Butanal + CoA + NAD+ <=> Butanoyl-CoA + NADH + H+ (R01172, EC 1.2.1.10). Catalysed by acetaldehyde dehydrogenase / alcohol dehydrogenase: DLM_3152.
Crotonoyl-CoA <=> (S)-3-Hydroxybutanoyl-CoA. (S)-3-Hydroxybutanoyl-CoA <=> Crotonoyl-CoA + H2O (R03026, EC 4.2.1.17). Catalysed by enoyl-CoA hydratase: DLM_3564, DLM_3134.
(S)-3-Hydroxybutanoyl-CoA <=> Acetoacetyl-CoA. (S)-3-Hydroxybutanoyl-CoA + NAD+ <=> Acetoacetyl-CoA + NADH + H+ (R01975, EC 1.1.1.35). Catalysed by 3-hydroxyacyl-CoA dehydrogenase: DLM_1063.
(S)-3-Hydroxybutanoyl-CoA <=> Acetoacetyl-CoA. (S)-3-Hydroxybutanoyl-CoA + NADP+ <=> Acetoacetyl-CoA + NADPH + H+ (R01976, EC 1.1.1.157). Catalysed by 3-hydroxybutyryl-CoA dehydrogenase: DLM_2548, DLM_3144, DLM_3563.
(R)-3-Hydroxybutanoyl-CoA <=> Acetoacetyl-CoA. (R)-3-Hydroxybutanoyl-CoA + NADP+ <=> Acetoacetyl-CoA + NADPH + H+ (R01977, EC 1.1.1.36). Catalysed by acetoacetyl-CoA reductase: DLM_1989.
(R)-3-Hydroxybutanoyl-CoA <=> Crotonoyl-CoA. (R)-3-Hydroxybutanoyl-CoA <=> Crotonoyl-CoA + H2O (R03027, EC 4.2.1.55). Catalysed by 3-hydroxybutyryl-CoA dehydratase: DLM_0091.
(R)-3-Hydroxybutanoyl-CoA <=> Poly-beta-hydroxybutyrate. n (R)-3-Hydroxybutanoyl-CoA <=> Poly-beta-hydroxybutyrate + n CoA (R04254, EC 2.3.1.304). Catalysed by poly[(R)-3-hydroxyalkanoate] polymerase subunit PhaC: DLM_2473.
Succinyl-CoA <=> Succinate. Succinyl-CoA + Acetate <=> Acetyl-CoA + Succinate (R10343, EC 2.8.3.18). Catalysed by succinyl-CoA:acetate CoA-transferase: DLM_0550.

This pathway is Butanoate metabolism - Aquitalea magnusonii.
KEGG pathway amah00650
Class: Metabolism > Carbohydrate metabolism
